UDP-alpha-D-glucuronate biosynthesis in Streptomyces stelliscabiei

Class: Nucleotide-sugar biosynthesis. Proteins placed by automatic annotation (unreviewed entries).

Sub-pathway: UDP-alpha-D-glucuronate from UDP-alpha-D-glucose
Step 1 of 1: UDP-glucose 6-dehydrogenase (EC 1.1.1.22). Genes: H4687_003911 (A0A8I0P613), H4687_005223 (A0A8I0P8I2)
  UDP-alpha-D-glucose + 2 NAD(+) + H2O = UDP-alpha-D-glucuronate + 2 NADH + 3 H(+) [RHEA:23596]
